L-valine degradation in Chromobacterium violaceum ATCC 12472

Class: Amino-acid degradation. Proteins placed by automatic annotation (unreviewed entries).

Member: 3-hydroxyisobutyrate dehydrogenase (EC 1.1.1.31). Genes: mmsB (CV_2081, Q7NWA9)
  3-hydroxy-2-methylpropanoate + NAD(+) = 2-methyl-3-oxopropanoate + NADH + H(+) [RHEA:17681]
